miR-144 (seed ACAGUAU)
Canis lupus familiaris, TargetScanHuman 8.0

Members: cfa-miR-144 UACAGUAUAGAUGAUGUACUAG

Method: default predictions from seed matches in 3' UTRs; a lower score predicts stronger repression; sites lie in this species' sequence aligned to the human 3' UTR, and genes are matched by the human symbol

Cumulative weighted context++ score -0.4 or lower (56):
- SUCLA2 (succinate-CoA ligase ADP-forming subunit beta)
- THAP1 (THAP domain containing 1)
- SELENOT (selenoprotein T)
- CCNT2 (cyclin T2)
- GBE1 (1,4-alpha-glucan branching enzyme 1)
- MEIS2 (Meis homeobox 2)
- FNDC3A (fibronectin type III domain containing 3A)
- UBE2V1 (ubiquitin conjugating enzyme E2 V1)
- NUP62CL (nucleoporin 62 C-terminal like)
- MSX1 (msh homeobox 1)
- PMAIP1 (phorbol-12-myristate-13-acetate-induced protein 1)
- RARB (retinoic acid receptor beta)
- ZNF146 (zinc finger protein 146)
- PABPC1L2A (poly(A) binding protein cytoplasmic 1 like 2A)
- C3orf58
- TNFSF11 (TNF superfamily member 11)
- PABPC1L2B
- RAB2A (RAB2A, member RAS oncogene family)
- EIF4G2 (eukaryotic translation initiation factor 4 gamma 2)
- RNF125 (ring finger protein 125)
- PGGT1B (protein geranylgeranyltransferase type I subunit beta)
- QKI (QKI, KH domain containing RNA binding)
- RCN2 (reticulocalbin 2)
- ARID2 (AT-rich interaction domain 2)
- FAM174A (family with sequence similarity 174 member A)
- IGIP
- PTHLH (parathyroid hormone like hormone)
- AL162407.1
- TCFL5 (transcription factor like 5)
- UBE2D1 (ubiquitin conjugating enzyme E2 D1)
- MYEF2 (myelin expression factor 2)
- UCHL3 (ubiquitin C-terminal hydrolase L3)
- ARPP21 (cAMP regulated phosphoprotein 21)
- B3GALT6 (beta-1,3-galactosyltransferase 6)
- NT5DC1 (5'-nucleotidase domain containing 1)
- SORCS3 (sortilin related VPS10 domain containing receptor 3)
- ZC2HC1A (zinc finger C2HC-type containing 1A)
- H2AZ2 (H2A.Z variant histone 2)
- ATP5MC2 (ATP synthase membrane subunit c locus 2)
- COX7C (cytochrome c oxidase subunit 7C)
- NFE2L2 (NFE2 like bZIP transcription factor 2)
- LCOR (ligand dependent nuclear receptor corepressor)
- SINHCAF (SIN3-HDAC complex associated factor)
- TMEM257
- CAV2 (caveolin 2)
- DCBLD2 (discoidin, CUB and LCCL domain containing 2)
- ACBD3 (acyl-CoA binding domain containing 3)
- SLC23A2 (solute carrier family 23 member 2)
- RGS17 (regulator of G protein signaling 17)
- C19orf73
- HDGFL3 (HDGF like 3)
- GABRA1 (gamma-aminobutyric acid type A receptor subunit alpha1)
- SMOC1 (SPARC related modular calcium binding 1)
- PNRC1 (proline rich nuclear receptor coactivator 1)
- HERPUD1 (homocysteine inducible ER protein with ubiquitin like domain 1)
- BEX3 (brain expressed X-linked 3)

Score from -0.4 to -0.2 (234):
WIPI2, MEF2A, MAP7D1, SMARCA5, ARHGAP5, BICC1, PKIA, ZNF207, SEPHS1, SCAMP1, TEK, ABTB2, GATA3, ELL2, CYTH3, RNPC3, GOLGA2, SREK1, B3GALNT2, PURA, NYAP2, CASK, OSBPL10, APPBP2, PCSK5,
TNC, ZFAND4, KCNJ6, TENM3, BICRA, SMPD3, ANKRD28, NOL4, MSI1, KIAA1217, KLF9, GATA2, TBX1, BBC3, MED14, RIN2, MAML3, CXorf23, CLK4, STIL, EMC7, BRPF3, PIP4P2, BLTP3B, ST18,
CD34, MTFR1L, ABHD17B, MITF, TRIM44, GAB1, KDM7A, CDV3, KLF11, CHTOP, TMTC3, TBC1D19, RASA1, HOXA10, SAP30L, SHOX, NLK, NUP188, STMN1, ALDH1A3, MBNL1, DTNA, PRRX1, PLAT, PANK1,
PCDH18, CAMKK2, NUDT11, LHX2, FGF7, TES, TMEM189-UBE2V1, ZBTB18, COL11A1, ANKH, PTBP1, ATP1B1, CACNB2, STARD8, APP, UCK2, ZFP36L2, GRM5, CBX4, ZNF148, AXIN2, FUBP3, ACBD5, RNF111, CAPZA1,
PAFAH1B1, ABHD5, MTX3, MYCL, GMFB, NETO2, CDH11, AKIRIN1, BET1, LOC611401, NPTX1, RAB39B, MDM4, ROCK1, SSX2IP, ZNF574, MYCN, LOC119868751, TM9SF3, CFL2, ZDHHC17, MYBL1, SRSF10, SLC45A3, ZC3H12A,
USP9Y, GNA13, PPP1CC, LYSMD3, CAMSAP2, CELF2, CCDC144A, ZFX, CUL3, BICRAL, PARN, MARCKS, GOLM2, HYCC2, FAM222B, MBNL2, MTPN, PTP4A1, PTPN12, NDNF, RASEF, MAPK6, E2F8, YWHAG, PPTC7,
TMEM163, ISCA1, MRGBP, BHLHE41, HSF2, SAMD12, TOX, CCDC85A, USP6, FAM193B, KPNA1, HIPK3, CDH2, B3GAT2, AHDC1, HTRA3, SOCS5, ITSN2, STAC, PIM1, TSPAN12, ZEB1, CBLL1, PJA2, LHX1,
HMGN2, USP42, HNRNPC, TFRC, KIN, BCL2L2-PABPN1, PKIB, HSPE1, SNAP91, ZNF367, ZC3H12C, LSM14A, GDF10, DAZAP2, SLC35A3, OBI1, ELAVL2, C5orf24, HNRNPF, TFAP4, ERO1A, ELF5, DOK4, DENND2B, UBE2D2,
FST, PRR11, ST6GALNAC3, CRK, STRN, UBE2D3, FMR1, CDH20, SGPP1, BACH2, BAZ2B, CACNA2D1, LUZP6, CEP55, ZNF800, LRRTM2, AHCY, PTEN, PDCL, FKBP7, LYPD6, STRN3, COPS2, MFSD6, ETS1,
HSPE1-MOB4, ROCK2, INSYN2A, BRPF1, FBXO32, FLRT3, PMM2, NR2F2, GLCCI1

Score weaker than -0.2, or not scored (728):
ABCA1 ABHD17C ABI2 AC068987.1 ACSL4 ACVR2B ADAMTS15 ADAMTS17 ADAMTS5 ADAMTSL3 ADCYAP1 ADGRL2 ADRB1 AEBP2 AFAP1 AFF4 AGFG1 AGO3 AGRN AHRR AJAP1 ALCAM ALS2 AMMECR1 ANK2
ANK3 ANKRD11 ANKRD17 ANKRD50 ANKRD52 ANKS1A ANTXR2 APAF1 APBA2 APC APLP2 ARAP2 ARFGEF1 ARFGEF2 ARHGAP26 ARHGEF3 ARID1A ARID4B ARID5B ARL4C ARRDC3 ARSJ ASAP1 ASH1L ATAD2B
ATF7IP ATG4D ATP1B2 ATP2B1 ATP2B2 ATP2C1 ATRX ATXN1 ATXN1L BBX BCL11B BCL2L11 BCL6 BCL9 BCL9L BEAN1 BEGAIN BEND3 BICD2 BLOC1S5 BMAL2 BMPR1B BNC2 BRWD3 BTAF1
BTBD3 BZW1 C10orf118 C10orf12 C11orf30 C20orf194 C6orf62 C8orf44-SGK3 CADM1 CALCRL CAMK2D CAND1 CAPN7 CASTOR2 CAV3 CBFA2T2 CBX5 CCDC88A CCNE2 CCNG2 CCNK CCSER2 CDC42EP3 CDC73 CDH5
CDH6 CDH8 CDK17 CDK19 CDK8 CDR2 CDYL CEBPA CECR2 CEP170 CHIC2 CHN2 CILK1 CITED2 CLMP CNNM2 CNOT1 CNTN3 COL8A1 CPEB1 CPEB2 CPEB3 CPNE2 CREB1 CREBRF
CREBZF CRISPLD1 CRTC1 CSNK1A1 CSNK1D CSRNP2 CTDSPL2 CUL4B CUL5 CXXC4 CXXC5 CYB5B DACT1 DACT3 DAZ1 DAZ2 DAZ3 DAZ4 DAZL DENND5B DGCR2 DICER1 DIP2B DLC1 DLG5
DMD DNAJC16 DNAJC6 DNMT3A DOCK3 DPP8 DPYSL5 DR1 DRP2 DST DSTYK DUSP1 DUSP16 DVL1 DYRK1A DYRK2 EBF1 EBF2 ECE1 EDAR EFCAB14 EFNA5 EFNB2 EFR3A EHMT1
EIF5 EIF5A2 ELFN2 ELL ELN ELOC EMP1 EMP2 EPB41 EPHA5 EPHA7 EPN2 ERBB4 ERN1 ESCO1 ESRRG ETNK1 ETV1 EZH2 FAM168A FAM199X FAM222A FAM76B FAT3 FAT4
FAXC FBN1 FBN2 FBXL3 FBXW11 FBXW7 FGD6 FGF16 FIGN FILIP1L FLI1 FLRT2 FMN2 FN1 FOS FOSB FOSL2 FOXF1 FOXG1 FOXO1 FOXP1 FRS2 FRYL FTO FZD4
GABBR2 GABRB2 GALNT1 GHR GJA1 GLG1 GMEB2 GOLGA4 GOLGA7 GPM6B GPR158 GPR85 GPRIN3 GRAMD4 GRID2 GRIK2 GRSF1 GSK3B GSPT1 GSPT2 GTF2A1 HAPLN1 HAT1 HDAC4 HDAC9
HEG1 HELZ HERC2 HEY2 HGF HIPK2 HLTF HNRNPAB HNRNPU HSP90AA1 HSPA4L ID4 IDH2 IFFO2 IGF2R IKZF4 IMPACT INO80D IPO7 IPO8 IQGAP1 IRS1 ITCH ITGA6 ITGB6
ITGB8 ITPR1 JAK2 JAKMIP2 JAKMIP3 JDP2 JPH1 KAT6A KAT6B KAT7 KBTBD2 KBTBD8 KCMF1 KCNA1 KCNC4 KCND2 KCND3 KCNH7 KCNJ8 KCNK12 KCNN3 KCTD12 KDM3A KDM3B KDM6A
KDM6B KIAA0232 KIF2A KIT KLF12 KLF3 KLF6 KMT2E KPNA3 KPNA6 KSR1 LANCL3 LARP4B LBR LGR4 LIFR LIMK2 LMO3 LMTK2 LNPEP LOC486082 LOC489516 LONRF3 LPPR5 LRATD1
LRIG2 LRP12 LRRC1 LRRN1 LSAMP LSM14B LZIC MAFK MAGI2 MAGI3 MAP1B MAP3K2 MAP3K4 MAP3K9 MAPK1 MARCHF7 MARK1 MBNL3 MBTD1 MCF2L MED12L MED13 MEF2D MET MGAT4A
MGAT5 MGRN1 MIER3 MIGA1 MINAR1 MLEC MLLT4 MMP15 MON2 MORC3 MORN4 MRTFB MSI2 MTCL1 MTMR12 MTMR2 MTSS2 MUC19 MYB MYO1E MYO9A MYT1 NAA30 NAA38 NACC1
NACC2 NANOS1 NAV3 NCKAP1 NCOA2 NCOA7 NDFIP1 NDRG4 NEDD4 NEK7 NEURL1B NEUROD1 NFIA NFIB NHLRC2 NHSL3 NID2 NOCT NOG NOL7 NOVA1 NPAT NPNT NR1D2 NR3C1
NR4A3 NR5A2 NR6A1 NRK NSD1 NSD3 NTNG1 NUFIP2 OGFRL1 ONECUT2 OSBPL1A OTUD3 OTUD4 PABPN1 PAG1 PAK7 PALD1 PALM2AKAP2 PANK3 PANX2 PAPOLG PAPPA PAPPA2 PAX3 PAX5
PAX8 PBRM1 PBX3 PCDH10 PCDH7 PCGF5 PDCD4 PDE4A PDE4D PDE7A PDE7B PDS5B PEX7 PGRMC2 PHACTR2 PHF20L1 PHF3 PHF6 PHLDA1 PHTF2 PIAS4 PIEZO1 PIK3C2A PIK3C2B PIK3CB
PKNOX1 PLAG1 PLD5 PLEKHG3 PLXNC1 PODXL POU2F1 POU3F1 PPAP2B PPARGC1B PPFIA1 PPFIA4 PPIG PPP1R13B PPP1R16B PPP2R2A PPP2R5E PPP3R1 PRDM16 PRKAA1 PRKAR1A PRKCE PRKD3 PROX1 PRRC2C
PSD2 PSKH1 PTBP3 PTCH1 PTGFRN PTGS2 PTPN3 PTPN4 PTPN5 PTPN9 PTPRJ PTPRZ1 PUM1 PUM2 PURB PYGO1 QSER1 RAB18 RAB1A RAB30 RAB5A RAD54L2 RALBP1 RALGPS1 RALGPS2
RANBP9 RAP1A RAP1B RAP1GAP2 RAP2B RAP2C RAPGEF2 RASD2 RASSF6 RBM12 RBM15B RBM24 RBM25 RC3H1 REV1 REV3L RFX3 RGS16 RNF139 RNF38 RNF44 ROBO2 RORA RORB RPA1
RPGRIP1L RPP40 RRAGD RREB1 RSPO2 RSRC2 RUNX1 RXRB SALL1 SASH1 SCN1A SCN2A SCN8A SEC24A SEL1L SEMA6A SEMA6D SENP7 SESN3 SESTD1 SETD5 SFRP1 SGK3 SH2B3 SH3BP5
SH3GLB1 SH3PXD2A SHANK2 SHH SHISA6 SIK2 SIM1 SIN3A SIX4 SKIL SLAIN2 SLC12A2 SLC19A2 SLC1A1 SLC20A2 SLC22A23 SLC25A21 SLC30A4 SLC30A7 SLC4A10 SLC4A4 SLC6A17 SLC7A11 SLC8A1 SMAD5
SMARCA4 SNN SNTB2 SOBP SOCS2 SOCS6 SOCS7 SON SOS1 SOX1 SOX11 SOX6 SP4 SPATA2 SPIRE1 SPOPL SPRED1 SPRY3 SRC SRGAP1 SS18 SSH1 STAG1 STAM STAT6
STC1 STK38L STOX2 STX7 SULT4A1 SUMO3 SV2C SYAP1 SYNCRIP SYNGAP1 SYT11 SYT14 TAB2 TAL1 TANC1 TAOK1 TBC1D14 TBL1XR1 TBX18 TCF21 TCF4 TDG TECTA TENM1 TENT4B
TENT5A TET2 TET3 TGFBR2 TGIF1 TGIF2 THBS1 THBS2 TIMM8A TMBIM6 TMCC1 TMED5 TMEM126B TMEM161B TMEM184B TMF1 TNIK TNPO1 TNRC18 TNRC6A TNRC6B TOGARAM1 TOP1 TOP2A TP53INP1
TP53INP2 TPD52 TRIB1 TRIM24 TRIM71 TRIO TSC22D2 TSHZ2 TSHZ3 TSPAN3 TSPAN5 TSR1 TTN TULP4 UBA2 UBE2A UBE2F UBN2 UBR1 UBR3 UGGT1 UHMK1 USP31 USP32 USP38
USP46 USP47 USP6NL USP9X UTY VANGL1 VCAN VEGFC VKORC1L1 VLDLR VWC2L WDFY3 WDR82 WNK3 WTAP XYLT1 YLPM1 YTHDF3 ZBED4 ZBTB20 ZBTB21 ZBTB34 ZBTB37 ZBTB5 ZBTB7A
ZC3H11A ZC3H4 ZC3H6 ZCCHC2 ZDHHC21 ZEB2 ZFAND3 ZFHX3 ZFHX4 ZMYM2 ZNF24 ZNF292 ZNF362 ZNF366 ZNF462 ZNF507 ZNF532 ZNF618 ZNF638 ZNF654 ZNF704 ZNF746 ZNF777 ZNRF2 ZNRF3
ZSWIM5 ZSWIM6 ZZZ3
